A KEGG organism pathway
Organism: Mycobacterium tuberculosis H37Rv (Prokaryotes > Bacteria > Actinomycetota > Mycobacterium)
Projected from a reference pathway through KEGG orthologs, so not all of it need apply to this organism.

Reactions
  L-Glutamate => gamma-L-Glutamyl-L-cysteine. ATP + L-Glutamate + L-Cysteine <=> ADP + Orthophosphate + gamma-L-Glutamyl-L-cysteine (R00894, EC 6.3.2.2). Catalysed by glutamate---cysteine ligase: RVBD_3704c; glutamate---cysteine ligase / carboxylate-amine ligase: RVBD_0433.
  5-Oxoproline => L-Glutamate. ATP + 5-Oxoproline + 2 H2O <=> ADP + Orthophosphate + L-Glutamate (R00251, EC 3.5.2.9). Catalysed by 5-oxoprolinase (ATP-hydrolysing): RVBD_0266c.
  Glutathione => Cys-Gly + L-Glutamate. Glutathione + H2O <=> Cys-Gly + L-Glutamate (R00494, EC 3.4.19.13). Catalysed by gamma-glutamyltranspeptidase / glutathione hydrolase: RVBD_0773c, RVBD_2394.
  Cys-Gly => Glycine + L-Cysteine. Cys-Gly + H2O <=> L-Cysteine + Glycine (R00899, EC 3.4.11.1, 3.4.11.2). Catalysed by leucyl aminopeptidase: RVBD_2213; aminopeptidase N: RVBD_2467.
  Glutathione + L-Amino acid => (5-L-Glutamyl)-L-amino acid + Cys-Gly. Glutathione + L-Amino acid <=> Cys-Gly + (5-L-Glutamyl)-L-amino acid (R01262, EC 2.3.2.2). Catalysed by gamma-glutamyltranspeptidase / glutathione hydrolase: RVBD_0773c, RVBD_2394.
  R-S-Glutathione => R-S-Cysteinylglycine + L-Glutamate. R-S-Glutathione + H2O <=> R-S-Cysteinylglycine + L-Glutamate (R03916, EC 2.3.2.2). Catalysed by gamma-glutamyltranspeptidase / glutathione hydrolase: RVBD_0773c, RVBD_2394.
  R-S-Cysteinylglycine => S-Substituted L-cysteine + Glycine. R-S-Cysteinylglycine + H2O <=> S-Substituted L-cysteine + Glycine (R04951, EC 3.4.11.1, 3.4.11.2). Catalysed by leucyl aminopeptidase: RVBD_2213; aminopeptidase N: RVBD_2467.
  NADP+ => NADPH. Isocitrate + NADP+ <=> 2-Oxoglutarate + CO2 + NADPH + H+ (R00267, EC 1.1.1.42). Catalysed by isocitrate dehydrogenase: RVBD_0066c, RVBD_3339c.
  NADP+ => NADPH. 6-Phospho-D-gluconate + NADP+ <=> D-Ribulose 5-phosphate + CO2 + NADPH + H+ (R01528, EC 1.1.1.44). Catalysed by 6-phosphogluconate dehydrogenase: RVBD_1122, RVBD_1844c.
  NADP+ => NADPH. beta-D-Glucose 6-phosphate + NADP+ <=> D-Glucono-1,5-lactone 6-phosphate + NADPH + H+ (R02736, EC 1.1.1.363, 1.1.1.49). Catalysed by glucose-6-phosphate 1-dehydrogenase: RVBD_1121, RVBD_1447c.
  Putrescine => Spermidine. S-Adenosylmethioninamine + Putrescine <=> 5'-Methylthioadenosine + Spermidine (R01920, EC 2.5.1.16). Catalysed by spermidine synthase: RVBD_2601.
  Cadaverine => Aminopropylcadaverine. S-Adenosylmethioninamine + Cadaverine <=> 5'-Methylthioadenosine + Aminopropylcadaverine (R08359, EC 2.5.1.16). Catalysed by spermidine synthase: RVBD_2601.

Compounds on the reference map, across all species
NADPH; NADP+; Acetyl-CoA; L-Glutamate; Glycine; Glutathione; Ascorbate; L-Ornithine; L-Cysteine; Glutathione disulfide; Putrescine; L-Amino acid; Spermidine; gamma-L-Glutamyl-L-cysteine; Spermine; RX; Cys-Gly; Cadaverine; 5-Oxoproline; Trypanothione; R-S-Glutathione; Trypanothione disulfide; Bis-gamma-glutamylcystine; (5-L-Glutamyl)-L-amino acid; Dehydroascorbate; S-Substituted L-cysteine; S-Substituted N-acetyl-L-cysteine; R-S-Cysteinylglycine; Glutathionylspermidine; Glutathionylspermine; Bis(glutathionyl)spermine; Bis(glutathionyl)spermine disulfide; Aminopropylcadaverine; Glutathionylaminopropylcadaverine; Homotrypanothione; Homotrypanothione disulfide; Tryparedoxin; Tryparedoxin disulfide

Name of this pathway: Glutathione metabolism - Mycobacterium tuberculosis H37Rv
KEGG pathway mtv00480
Class: Metabolism > Metabolism of other amino acids

Related pathways
  Arginine biosynthesis; Alanine, aspartate and glutamate metabolism; Cysteine and methionine metabolism; Taurine and hypotaurine metabolism; Cyanoamino acid metabolism
